Murein Recycling in Pseudarcicella hirudinis E92 LMG 26720 CCM 7988
Subsystem of EMBL GEMs Pseudarcicella hirudinis E92 LMG 26720 CCM 7988, a genome-scale metabolic model of Pseudarcicella hirudinis E92 LMG 26720 CCM 7988. It holds 26 reactions and 14 genes.
The model file names no subsystems; reactions are grouped by the subsystem or pathway that their identifiers have in BiGG, VMH, KEGG or MetaCyc, so a group may be only a fragment of its pathway.

1. D-alanine-D-alanine dipeptidase, EC 3.4.13.22
   D-Alanyl-D-alanine + H2O => 2 D-Alanine  (cytosol)
   Genes: WP_092014712.1

2. D alanine D alanine dipeptidase, EC 3.4.13.22
   D-Alanyl-D-alanine + H2O => 2 D-Alanine  (periplasm)

3. Murein D,D-endopeptidase (murein5px4p) (periplasm)
   H2O + Two disacharide linked murein units, pentapeptide crosslinked tetrapeptide (A2pm->D-ala) (middle of chain) => Two linked disacharide pentapeptide and tetrapeptide murein units (uncrosslinked, middle of chain)  (periplasm)
   Genes: WP_092018448.1

4. Murein D,D-endopeptidase (murein4px4px4p) (periplasm)
   H2O + Three disacharide linked murein units (tetrapeptide crosslinked tetrapeptide (A2pm->D-ala) & tetrapeptide corsslinked tetrapeptide (A2pm->D-ala)) (middle of chain) => Three disacharide linked murein units (tetrapeptide crosslinked tetrapeptide (A2pm->D-ala), one uncrosslinked tetrapaptide) (middle of chain)  (periplasm)
   Genes: WP_092018448.1

5. Murein lytic transglycosylase (murein4px4p4p) (periplasm)
   Three disacharide linked murein units (tetrapeptide crosslinked tetrapeptide (A2pm->D-ala), one uncrosslinked tetrapaptide) (middle of chain) => N-Acetyl-D-glucosamine(anhydrous)N-Acetylmuramyl-tetrapeptide + Two disacharide linked murein units, tetrapeptide corsslinked tetrapeptide (A2pm->D-ala) (middle of chain)  (periplasm)
   Genes: WP_092016295.1

6. GlcNAc-anhMurNAc tetrapeptide transport in via proton symport (periplasm)
   N-Acetyl-D-glucosamine(anhydrous)N-Acetylmuramyl-tetrapeptide [periplasm] + H+ [periplasm] => N-Acetyl-D-glucosamine(anhydrous)N-Acetylmuramyl-tetrapeptide [cytosol] + H+ [cytosol]

7. N-Acetyl-D-glucosamine(anhydrous)N-Acetylmuramyl-tetrapeptide amidase
   N-Acetyl-D-glucosamine(anhydrous)N-Acetylmuramyl-tetrapeptide + H2O => L-alanine-D-glutamate-meso-2,6-diaminoheptanedioate-D-alanine + N-Acetyl-D-glucosamine(anhydrous)N-Acetylmuramic acid  (cytosol)
   Genes: WP_092014903.1

8. Tetrapeptide L,D-carboxypeptidase
   L-alanine-D-glutamate-meso-2,6-diaminoheptanedioate-D-alanine + H2O => L-alanine-D-glutamate-meso-2,6-diaminoheptanedioate + D-Alanine  (cytosol)
   Genes: WP_092014041.1

9. UDP-N-acetylmuramate:L-alanyl-gamma-D-glutamyl-meso-diaminopimelate ligase
   L-alanine-D-glutamate-meso-2,6-diaminoheptanedioate + ATP + UDP-N-acetylmuramate => ADP + H+ + Phosphate + UDP-N-acetylmuramoyl-L-alanyl-D-gamma-glutamyl-meso-2,6-diaminopimelate  (cytosol)
   Genes: WP_092018670.1

10. UDP-N-acetylmuramate:L-alanyl-gamma-D-glutamyl-meso-diaminopimelate-D-alanine ligase
   L-alanine-D-glutamate-meso-2,6-diaminoheptanedioate-D-alanine + ATP + UDP-N-acetylmuramate => ADP + H+ + Phosphate + UDP-N-acetylmuramoyl-L-alanyl-D-gamma-glutamyl-meso-2,6-diaminopimelate-D-alanine  (cytosol)
   Genes: WP_092018670.1

11. UDP-N-acetylmuramoyl-L-alanyl-D-gamma-glutamyl-meso-2,6-diaminopimelate-D-alanine L,D-carboxypeptidase
   H2O + UDP-N-acetylmuramoyl-L-alanyl-D-gamma-glutamyl-meso-2,6-diaminopimelate-D-alanine => D-Alanine + UDP-N-acetylmuramoyl-L-alanyl-D-gamma-glutamyl-meso-2,6-diaminopimelate  (cytosol)
   Genes: WP_092014041.1

12. N-Acetyl-D-glucosamine(anhydrous)N-Acetylmuramyl beta -1,4-N-acetylglucosaminidase
   N-Acetyl-D-glucosamine(anhydrous)N-Acetylmuramic acid + H2O => N-Acetyl-D-glucosamine + 1,6-anhydrous-N-Acetylmuramate  (cytosol)

13. N-acetylglucosamine kinase, EC 2.7.1.59
   N-Acetyl-D-glucosamine + ATP => N-Acetyl-D-glucosamine 6-phosphate + ADP + H+  (cytosol)

14. 1,6-anhydrous-N-Acetylmuramate kinase
   1,6-anhydrous-N-Acetylmuramate + ATP + H2O => N-acetylmuramate 6-phosphate + ADP + H+  (cytosol)
   Genes: WP_092014819.1

15. N-Acetyl-D-glucosamine(anhydrous)N-Acetylmuramyl-tetrapeptide L,D-carboxypeptidase
   N-Acetyl-D-glucosamine(anhydrous)N-Acetylmuramyl-tetrapeptide + H2O => D-Alanine + N-Acetyl-D-glucosamine(anhydrous)N-Acetylmuramyl-tripeptide  (cytosol)
   Genes: WP_092014041.1

16. N-Acetyl-D-glucosamine(anhydrous)N-Acetylmuramyl-tripeptide amidase
   N-Acetyl-D-glucosamine(anhydrous)N-Acetylmuramyl-tripeptide + H2O => L-alanine-D-glutamate-meso-2,6-diaminoheptanedioate + N-Acetyl-D-glucosamine(anhydrous)N-Acetylmuramic acid  (cytosol)
   Genes: WP_092014903.1

17. N-Acetyl-D-glucosamine(anhydrous)N-Acetylmuramyl-tetrapeptide beta -1,4-N-acetylglucosaminidase
   N-Acetyl-D-glucosamine(anhydrous)N-Acetylmuramyl-tetrapeptide + H2O => N-Acetyl-D-glucosamine + 1,6-anhydrous-N-Acetylmuramyl-tetrapeptide  (cytosol)

18. Anhydrous-N-Acetylmuramyl-tetrapeptide amidase
   1,6-anhydrous-N-Acetylmuramyl-tetrapeptide + H2O => L-alanine-D-glutamate-meso-2,6-diaminoheptanedioate-D-alanine + 1,6-anhydrous-N-Acetylmuramate  (cytosol)
   Genes: WP_092014903.1

19. Anhydrous-N-Acetylmuramyl-tetrapeptide L,D-carboxypeptidase
   1,6-anhydrous-N-Acetylmuramyl-tetrapeptide + H2O => D-Alanine + 1,6-anhydrous-N-Acetylmuramyl-tripeptide  (cytosol)
   Genes: WP_092014041.1

20. Anhydrous-N-Acetylmuramyl-tripeptide amidase
   1,6-anhydrous-N-Acetylmuramyl-tripeptide + H2O => L-alanine-D-glutamate-meso-2,6-diaminoheptanedioate + 1,6-anhydrous-N-Acetylmuramate  (cytosol)
   Genes: WP_092014903.1

21. Murein D,D-endopeptidase (murein4px4p) (periplasm)
   H2O + Two disacharide linked murein units, tetrapeptide corsslinked tetrapeptide (A2pm->D-ala) (middle of chain) => Two linked disacharide tetrapeptide murein units (uncrosslinked, middle of chain)  (periplasm)
   Genes: WP_092018448.1

22. Murein lytic transglycosylase (murein4p4p) (periplasm)
   Two linked disacharide tetrapeptide murein units (uncrosslinked, middle of chain) => 2 N-Acetyl-D-glucosamine(anhydrous)N-Acetylmuramyl-tetrapeptide  (periplasm)
   Genes: WP_092016295.1

23. Murein L,D-endopeptidase (murein5px3p) (periplasm)
   H2O + Two disacharide linked murein units, pentapeptide corsslinked tripeptide (A2pm->A2pm) (middle of chain) => Two linked disacharide pentapeptide and tripeptide murein units (uncrosslinked, middle of chain)  (periplasm)
   Genes: WP_092012109.1 or WP_092014091.1 or WP_092015487.1 or WP_092015902.1 or WP_092018345.1 or WP_092018404.1 or WP_092018406.1

24. Murein lytic transglycosylase (murein4p3p) (periplasm)
   Two linked disacharide tetrapeptide and tripeptide murein units (uncrosslinked, middle of chain) => N-Acetyl-D-glucosamine(anhydrous)N-Acetylmuramyl-tripeptide + N-Acetyl-D-glucosamine(anhydrous)N-Acetylmuramyl-tetrapeptide  (periplasm)
   Genes: WP_092016295.1

25. GlcNAc-anhMurNAc tripeptide transport in via proton symport (periplasm)
   N-Acetyl-D-glucosamine(anhydrous)N-Acetylmuramyl-tripeptide [periplasm] + H+ [periplasm] => N-Acetyl-D-glucosamine(anhydrous)N-Acetylmuramyl-tripeptide [cytosol] + H+ [cytosol]

26. Murein lytic transglycosylase (murein3p3p) (periplasm)
   Two linked disacharide tripeptide murein units (uncrosslinked, middle of chain) => 2 N-Acetyl-D-glucosamine(anhydrous)N-Acetylmuramyl-tripeptide  (periplasm)
   Genes: WP_092016295.1